Starch biosynthesis in Artemisia annua

Class: Glycan biosynthesis. Proteins placed by automatic annotation (unreviewed entries).

Member: glucose-1-phosphate adenylyltransferase (EC 2.7.7.27). Genes: CTI12_AA566990 (A0A2U1KSC1), CTI12_AA498750 (A0A2U1LEW3), CTI12_AA476360 (A0A2U1LLZ6), CTI12_AA467940 (A0A2U1LPS3), CTI12_AA228220 (A0A2U1NUB3), CTI12_AA124640 (A0A2U1PQP5)
  alpha-D-glucose 1-phosphate + ATP + H(+) = ADP-alpha-D-glucose + diphosphate [RHEA:12120]
Member: starch synthase (EC 2.4.1.21). Genes: CTI12_AA597760 (A0A2U1KIP2), CTI12_AA207650 (A0A2U1LG10), CTI12_AA396060 (A0A2U1MC92), CTI12_AA337440 (A0A2U1MR38), CTI12_AA334410 (A0A2U1MYJ9), CTI12_AA316820 (A0A2U1N2B4), CTI12_AA302030 (A0A2U1N6B6), CTI12_AA278540 (A0A2U1ND22), CTI12_AA254420 (A0A2U1NKP3), CTI12_AA180050 (A0A2U1P9Y9), CTI12_AA047190 (A0A2U1QCL3)
  [(1->4)-alpha-D-glucosyl](n) + ADP-alpha-D-glucose = [(1->4)-alpha-D-glucosyl](n+1) + ADP + H(+) [RHEA:18189]
Other members. Genes: CTI12_AA618610 (A0A2U1KCK0), CTI12_AA406090 (A0A2U1M8Y5), CTI12_AA382250 (A0A2U1MD30), CTI12_AA344620 (A0A2U1MT41), CTI12_AA239370 (A0A2U1NR41), CTI12_AA095060 (A0A2U1PYW7)
